DTDP-L-rhamnose biosynthesis in Oxalobacter paraformigenes

Class: Carbohydrate biosynthesis. Proteins placed by automatic annotation (unreviewed entries).

Member: dTDP-4-dehydrorhamnose 3,5-epimerase (EC 5.1.3.13). Genes: OFAG_00474 (C3X285), OFAG_00733 (C3X2Z4)
  dTDP-4-dehydro-6-deoxy-alpha-D-glucose = dTDP-4-dehydro-beta-L-rhamnose [RHEA:16969]
Member: dTDP-4-dehydrorhamnose reductase (EC 1.1.1.133). Genes: OFAG_00475 (C3X286)
  dTDP-beta-L-rhamnose + NADP(+) = dTDP-4-dehydro-beta-L-rhamnose + NADPH + H(+) [RHEA:21796]
